# RNA processing > RNA surveillance > exosome complex > EXO9 core complex > component RRP45

Organism: Quercus lobata
Source: MapMan bin assignment (PLAZA 5.0)

Genes assigned to this bin (1):
- LOC115975105 (exosome complex component RRP45A-like)

Identifier: 16.4.1.1.5
Parent bin: RNA processing > RNA surveillance > exosome complex > EXO9 core complex
